Trehalose biosynthesis in Falsochrobactrum ovis

Class: Glycan biosynthesis. Proteins placed by automatic annotation (unreviewed entries).

Member: alpha,alpha-trehalose-phosphate synthase (UDP-forming) (EC 2.4.1.15). Genes: C7374_10318 (A0A364JWM4)
  D-glucose 6-phosphate + UDP-alpha-D-glucose = alpha,alpha-trehalose 6-phosphate + UDP + H(+) [RHEA:18889]
Member: trehalose-phosphatase (EC 3.1.3.12). Genes: C7374_10316 (A0A364JW67)
  alpha,alpha-trehalose 6-phosphate + H2O = alpha,alpha-trehalose + phosphate [RHEA:23420]
